A KEGG organism pathway
Organism: Hafnia alvei (Prokaryotes > Bacteria > Enterobacteria > Hafnia)
Projected from a reference pathway through KEGG orthologs, so not all of it need apply to this organism.
Only part of this genome's gene assignments is listed here.

Reactions:
* 2,5-Dichloro-carboxymethylenebut-2-en-4-olide => 2,5-Dichloro-4-oxohex-2-enedioate. 2,5-Dichloro-carboxymethylenebut-2-en-4-olide + H2O <=> 2,5-Dichloro-4-oxohex-2-enedioate (R06835, EC 3.1.1.45). Catalysed by carboxymethylenebutenolidase: AT03_02025.
* cis-2-Chloro-4-carboxymethylenebut-2-en-1,4-olide => 2-Chloromaleylacetate. cis-2-Chloro-4-carboxymethylenebut-2-en-1,4-olide + H2O <=> 2-Chloromaleylacetate (R05511, EC 3.1.1.45). Catalysed by carboxymethylenebutenolidase: AT03_02025.
* trans-4-Carboxymethylenebut-2-en-4-olide => 2-Maleylacetate. trans-4-Carboxymethylenebut-2-en-4-olide + H2O <=> 2-Maleylacetate (R06838, EC 3.1.1.45). Catalysed by carboxymethylenebutenolidase: AT03_02025.
* cis-4-Carboxymethylenebut-2-en-4-olide => 2-Maleylacetate. cis-4-Carboxymethylenebut-2-en-4-olide + H2O <=> 2-Maleylacetate (R03893, EC 3.1.1.45). Catalysed by carboxymethylenebutenolidase: AT03_02025.
* Protoanemonin => cis-Acetylacrylate. Protoanemonin + H2O <=> cis-Acetylacrylate (R05510, EC 3.1.1.45). Catalysed by carboxymethylenebutenolidase: AT03_02025.
* 2,3,5-Trichlorodienelactone => 2,3,5-Trichloromaleylacetate. 2,3,5-Trichlorodienelactone + H2O <=> 2,3,5-Trichloromaleylacetate (R09136, EC 3.1.1.45). Catalysed by carboxymethylenebutenolidase: AT03_02025.

This pathway is Chlorocyclohexane and chlorobenzene degradation - Hafnia alvei.
KEGG pathway hav00361
Class: Metabolism > Xenobiotics biodegradation and metabolism
